N(7)-methylguanine-tRNA biosynthesis in Oxynema acuminatum PCC 6304

Class: tRNA modification. Proteins placed by automatic annotation (unreviewed entries).

Member: tRNA (guanine(46)-N(7))-methyltransferase (EC 2.1.1.33). Genes: trmB (Oscil6304_1384, K9TG18)
  guanosine(46) in tRNA + S-adenosyl-L-methionine = N(7)-methylguanosine(46) in tRNA + S-adenosyl-L-homocysteine [RHEA:42708]
